One subsystem of EMBL GEMs Limnothrix rosea IAM M 220, a genome-scale metabolic model of Limnothrix rosea IAM M 220: 3 reactions and 3 genes.
The model file names no subsystems; reactions are grouped by the subsystem or pathway that their identifiers have in BiGG, VMH, KEGG or MetaCyc, so a group may be only a fragment of its pathway.

reaction | equation | compartment | EC | gene rule | PMID
ACP1 FMN | FMN + H2O -> Phosphate + Riboflavin | cytosol | 3.1.3.2 | WP_075889569.1 | -
GTP cyclohydrolase II | GTP + 3 H2O -> Formate + 2 H+ + Diphosphate + 2 5 Diamino 6 hydroxy 4 5 phosphoribosylamino pyrimidine | cytosol | - | WP_075890354.1 | -
Diaminohydroxyphosphoribosylaminopyrimidine deaminase | H+ + H2O + 2 5 Diamino 6 hydroxy 4 5 phosphoribosylamino pyrimidine -> 5-Amino-6-(5'-phosphoribosylamino)uracil + Ammonium | cytosol | - | WP_075893987.1 | -

Genes: WP_075889569.1, WP_075893987.1, WP_075890354.1

Subsystem: Riboflavin metabolism